YWHAH: predicted functional interactions
Reactome functional interaction network. Organism: Homo sapiens.

- YWHAH has a predicted functional interaction (classifier score) with ARRB1 (0.88), CBL (0.91), DLG5 (0.89), G6PD (0.91), HDAC5 (0.90), LRRK2 (0.91), MAPT (0.91), PARD3 (0.91), PARD3B (0.91), RPS6KA3 (0.89), SQSTM1 (0.93).